Aromatic Compounds Degradation, B Ketoadipate pathway in Agreia bicolorata VKM Ac 1804
Subsystem of EMBL GEMs Agreia bicolorata VKM Ac 1804, a genome-scale metabolic model of Agreia bicolorata VKM Ac 1804. It holds 7 reactions and 11 genes.
The model file names no subsystems; reactions are grouped by the subsystem or pathway that their identifiers have in BiGG, VMH, KEGG or MetaCyc, so a group may be only a fragment of its pathway.

reaction | equation | compartment | EC | gene rule | PMID
4HBHYOX: 4 hydroxybenzoate NADPHoxygen oxidoreductase  3 hydroxylating | 4-Hydroxybenzoate + H+ + NADPH + O2 → H2O + NADP+ + 3,4-Dihydroxybenzoate | cytosol | 1.14.13.33 | WP_044439903.1 | -
PCADYOX: Protocatechuate 3 4 dioxygenase | O2 + 3,4-Dihydroxybenzoate → 2 H+ + Cis,cis-Butadiene-1,2,4-tricarboxylate | cytosol | 1.13.11.3 | WP_078713823.1 and WP_084605938.1 | -
MUCCY_kt: MUCCY kt | H+ + Cis,cis-Butadiene-1,2,4-tricarboxylate → 4-Carboxymuconolactone | cytosol | 5.5.1.2 | WP_084605939.1 | -
4CMLCL_kt: 4CMLCL kt | H+ + 4-Carboxymuconolactone → CO2 + 5-Oxo-4,5-dihydrofuran-2-acetate | cytosol | 4.1.1.44 | WP_044439535.1 | -
OXOAEL: 3-oxoadipate enol-lactone hydrolase | H2O + 5-Oxo-4,5-dihydrofuran-2-acetate → H+ + 3-Oxoadipate | cytosol | 3.1.1.24 | WP_044439907.1 or WP_044441514.1 | -
3OADPCOAT: 3-oxoadipate CoA-transferase | Succinyl-CoA + 3-Oxoadipate → 3-Oxoadipyl-CoA + Succinate | cytosol | 2.8.3.6 | WP_044439910.1 and WP_044439912.1 | -
VNTDM: Vanillateoxygen oxidoreductase  demethylating | H+ + NADH + O2 + Vanillate → Formaldehyde + H2O + NAD+ + 3,4-Dihydroxybenzoate | cytosol | 1.14.13.82 | WP_044441093.1 and WP_044442095.1 | -